Path2Models BMID000000141850: Fatty acid biosynthesis
Organism: Pseudomonas syringae pv. phaseolicola (strain 1448A / Race 6)
43 reactions and 25 genes.
The model assigns no subsystems; reactions are grouped by the KEGG pathway of their KEGG reaction, so a group may be only a fragment of its pathway. Arrows are two-way because the pipeline did not curate directions.

1. R07765, EC 1.3.1.93
   H(+) + NADH(2-) + (2E)-Octadecenoyl-[acp] <-> Octadecanoyl-[acyl-carrier protein] + NAD(+)  (intracellular)
   Genes: PSPPH_1703
   KEGG R07765

2. Hexadecanoyl-[acyl-carrier protein]:malonyl-CoA C-acyltransferase(decarboxylating, oxoacyl- and enoyl-reducing), EC 1.3.1.9, 2.3.1.86
   H(+) + NADH(2-) + trans-Hexadec-2-enoyl-[acp] <-> NAD(+) + palmitoyl-[acyl-carrier protein]  (intracellular)
   Genes: PSPPH_1703
   KEGG R04969

3. R07762, EC 2.3.1.179, 2.3.1.199, 2.3.1.41
   CO(2) + 3-Oxostearoyl-[acp] + holo-[acyl-carrier protein] <-> carboxyacetyl-[acyl-carrier protein] + palmitoyl-[acyl-carrier protein]  (intracellular)
   Genes: PSPPH_0412 or PSPPH_1643 or PSPPH_0415 or PSPPH_1989
   KEGG R07762

4. Hexadecanoyl-[acyl-carrier protein:malonyl-CoA C-acyltransferase(decarboxylating, oxoacyl- and enoyl-reducing and thioester-hydrolysing), EC 1.3.1.10, 2.3.1.85
   H(+) + trans-Hexadec-2-enoyl-[acp] + NADPH <-> NADP(+) + palmitoyl-[acyl-carrier protein]  (intracellular)
   Genes: PSPPH_1703
   KEGG R04970

5. R07763, EC 1.1.1.100
   H(+) + 3-Oxostearoyl-[acp] + NADPH <-> 3-Hydroxyoctadecanoyl-[acp] + NADP(+)  (intracellular)
   Genes: PSPPH_0413 or PSPPH_1641 or PSPPH_1847 or PSPPH_4080 or PSPPH_4651
   KEGG R07763

6. R07764, EC 4.2.1.134
   H2O + (2E)-Octadecenoyl-[acp] <-> 3-Hydroxyoctadecanoyl-[acp]  (intracellular)
   Genes: PSPPH_3829
   KEGG R07764

7. (3R)-3-Hydroxypalmitoyl-[acyl-carrier-protein]:NADP+ oxidoreductase, EC 1.1.1.100, 2.3.1.85, 2.3.1.86
   H(+) + 3-oxopalmitoyl-[acyl-carrier protein] + NADPH <-> (3R)-3-Hydroxypalmitoyl-[acyl-carrier protein] + NADP(+)  (intracellular)
   Genes: PSPPH_0413 or PSPPH_1641 or PSPPH_1847 or PSPPH_4080 or PSPPH_4651
   KEGG R04543

8. (3R)-3-Hydroxypalmitoyl-[acyl-carrier-protein] hydro-lyase, EC 2.3.1.85, 2.3.1.86, 4.2.1.59, 4.2.1.61
   H2O + trans-Hexadec-2-enoyl-[acp] <-> (3R)-3-Hydroxypalmitoyl-[acyl-carrier protein]  (intracellular)
   Genes: PSPPH_1990 or PSPPH_3829
   KEGG R04544

9. (3R)-3-Hydroxytetradecanoyl-[acyl-carrier-protein]:NADP+ oxidoreductase, EC 1.1.1.100, 2.3.1.85, 2.3.1.86
   H(+) + 3-Oxotetradecanoyl-[acp] + NADPH <-> (3R)-3-Hydroxytetradecanoyl-[acyl-carrier protein] + NADP(+)  (intracellular)
   Genes: PSPPH_0413 or PSPPH_1641 or PSPPH_1847 or PSPPH_4080 or PSPPH_4651
   KEGG R04566

10. (3R)-3-Hydroxypalmitoyl-[acyl-carrier-protein] hydro-lyase, EC 2.3.1.85, 2.3.1.86, 4.2.1.59, 4.2.1.61
   H2O + trans-Tetradec-2-enoyl-[acp] <-> (3R)-3-Hydroxytetradecanoyl-[acyl-carrier protein]  (intracellular)
   Genes: PSPPH_1990 or PSPPH_3829
   KEGG R04568

11. (3R)-3-Hydroxydodecanoyl-[acyl-carrier-protein]:NADP+ oxidoreductase, EC 1.1.1.100, 2.3.1.85, 2.3.1.86
   H(+) + 3-Oxododecanoyl-[acp] + NADPH <-> (R)-3-Hydroxydodecanoyl-[acp] + NADP(+)  (intracellular)
   Genes: PSPPH_0413 or PSPPH_1641 or PSPPH_1847 or PSPPH_4080 or PSPPH_4651
   KEGG R04964

12. (3R)-3-Hydroxybutanoyl-[acyl-carrier-protein] hydro-lyase, EC 2.3.1.85, 2.3.1.86, 4.2.1.58, 4.2.1.59, 4.2.1.60, 4.2.1.61
   H2O + trans-Dodec-2-enoyl-[acp] <-> (R)-3-Hydroxydodecanoyl-[acp]  (intracellular)
   Genes: PSPPH_1990 or PSPPH_3829
   KEGG R04965

13. (3R)-3-Hydroxydecanoyl-[acyl-carrier-protein]:NADP+ oxidoreductase, EC 1.1.1.100, 2.3.1.85, 2.3.1.86
   H(+) + 3-Oxodecanoyl-[acp] + NADPH <-> (3R)-3-Hydroxydecanoyl-[acyl-carrier protein] + NADP(+)  (intracellular)
   Genes: PSPPH_0413 or PSPPH_1641 or PSPPH_1847 or PSPPH_4080 or PSPPH_4651
   KEGG R04534

14. (3R)-3-Hydroxybutanoyl-[acyl-carrier-protein] hydro-lyase, EC 2.3.1.85, 2.3.1.86, 4.2.1.58, 4.2.1.59, 4.2.1.60, 4.2.1.61
   H2O + trans-Dec-2-enoyl-[acp] <-> (3R)-3-Hydroxydecanoyl-[acyl-carrier protein]  (intracellular)
   Genes: PSPPH_1990 or PSPPH_3829
   KEGG R04535

15. (3R)-3-Hydroxyoctanoyl-[acyl-carrier-protein]:NADP+ oxidoreductase, EC 1.1.1.100, 2.3.1.85, 2.3.1.86
   H(+) + 3-Oxooctanoyl-[acp] + NADPH <-> (3R)-3-Hydroxyoctanoyl-[acyl-carrier protein] + NADP(+)  (intracellular)
   Genes: PSPPH_0413 or PSPPH_1641 or PSPPH_1847 or PSPPH_4080 or PSPPH_4651
   KEGG R04536

16. (3R)-3-Hydroxybutanoyl-[acyl-carrier-protein] hydro-lyase, EC 2.3.1.85, 2.3.1.86, 4.2.1.58, 4.2.1.59, 4.2.1.61
   H2O + trans-Oct-2-enoyl-[acp] <-> (3R)-3-Hydroxyoctanoyl-[acyl-carrier protein]  (intracellular)
   Genes: PSPPH_1990 or PSPPH_3829
   KEGG R04537

17. (3R)-3-Hydroxyhexanoyl-[acyl-carrier-protein]:NADP+ oxidoreductase, EC 1.1.1.100, 2.3.1.85, 2.3.1.86
   H(+) + 3-Oxohexanoyl-[acp] + NADPH <-> (R)-3-Hydroxyhexanoyl-[acp] + NADP(+)  (intracellular)
   Genes: PSPPH_0413 or PSPPH_1641 or PSPPH_1847 or PSPPH_4080 or PSPPH_4651
   KEGG R04953

18. (3R)-3-Hydroxybutanoyl-[acyl-carrier-protein] hydro-lyase, EC 2.3.1.85, 2.3.1.86, 4.2.1.58, 4.2.1.59
   H2O + trans-Hex-2-enoyl-[acp] <-> (R)-3-Hydroxyhexanoyl-[acp]  (intracellular)
   Genes: PSPPH_1990 or PSPPH_3829
   KEGG R04954

19. (3R)-3-Hydroxybutanoyl-[acyl-carrier protein]:NADP+ oxidoreductase, EC 1.1.1.100, 2.3.1.85, 2.3.1.86
   H(+) + acetoacetyl-[acyl-carrier protein] + NADPH <-> NADP(+) + (3R)-3-Hydroxybutanoyl-[acyl-carrier protein]  (intracellular)
   Genes: PSPPH_0413 or PSPPH_1641 or PSPPH_1847 or PSPPH_4080 or PSPPH_4651
   KEGG R04533

20. (3R)-3-Hydroxybutanoyl-[acyl-carrier-protein] hydro-lyase, EC 4.2.1.58, 4.2.1.59
   H2O + But-2-enoyl-[acyl-carrier protein] <-> (3R)-3-Hydroxybutanoyl-[acyl-carrier protein]  (intracellular)
   Genes: PSPPH_1990 or PSPPH_3829
   KEGG R04428

21. Tetradecanoyl-[acyl-carrier protein]:malonyl-CoA C-acyltransferase(decarboxylating, oxoacyl- and enoyl-reducing and thioester-hydrolysing), EC 1.3.1.10, 2.3.1.85
   H(+) + trans-Tetradec-2-enoyl-[acp] + NADPH <-> NADP(+) + myristoyl-[acyl-carrier protein]  (intracellular)
   Genes: PSPPH_1703
   KEGG R04967

22. Tetradecanoyl-[acyl-carrier protein]:malonyl-[acyl-carrier-protein] C-acyltransferase (decarboxylating), EC 2.3.1.179, 2.3.1.180, 2.3.1.41, 2.3.1.85, 2.3.1.86
   CO(2) + 3-oxopalmitoyl-[acyl-carrier protein] + holo-[acyl-carrier protein] <-> carboxyacetyl-[acyl-carrier protein] + myristoyl-[acyl-carrier protein]  (intracellular)
   Genes: PSPPH_0412 or PSPPH_1643 or PSPPH_0415 or PSPPH_1989
   KEGG R04968

23. Acyl-[acyl-carrier-protein]:malonyl-[acyl-carrier-protein] C-acyltransferase (decarboxylating), EC 2.3.1.179, 2.3.1.180, 2.3.1.41, 2.3.1.85, 2.3.1.86
   acetyl-[acyl-carrier protein] + carboxyacetyl-[acyl-carrier protein] <-> acetoacetyl-[acyl-carrier protein] + CO(2) + holo-[acyl-carrier protein]  (intracellular)
   Genes: PSPPH_3393 or PSPPH_3423 or PSPPH_0415 or PSPPH_1989 or PSPPH_0412 or PSPPH_1643
   KEGG R04355

24. acetyl-CoA:[acyl-carrier-protein] S-acetyltransferase, EC 2.3.1.179, 2.3.1.180, 2.3.1.38, 2.3.1.41, 2.3.1.85, 2.3.1.86
   CoA + acetyl-[acyl-carrier protein] <-> acetyl-CoA(4-) + holo-[acyl-carrier protein]  (intracellular)
   Genes: PSPPH_3393 or PSPPH_3423
   KEGG R01624

25. dodecanoyl-[acyl-carrier-protein]:malonyl-[acyl-carrier-protein] C-acyltransferase (decarboxylating), EC 2.3.1.179, 2.3.1.180, 2.3.1.41, 2.3.1.85, 2.3.1.86
   CO(2) + 3-Oxotetradecanoyl-[acp] + holo-[acyl-carrier protein] <-> carboxyacetyl-[acyl-carrier protein] + a dodecanoyl-[acp]  (intracellular)
   Genes: PSPPH_0412 or PSPPH_1643 or PSPPH_0415 or PSPPH_1989
   KEGG R04726

26. Dodecanoyl-[acyl-carrier protein]:malonyl-CoA C-acyltransferase(decarboxylating, oxoacyl- and enoyl-reducing), EC 1.3.1.9, 2.3.1.86
   H(+) + NADH(2-) + trans-Dodec-2-enoyl-[acp] <-> a dodecanoyl-[acp] + NAD(+)  (intracellular)
   Genes: PSPPH_1703
   KEGG R04724

27. Dodecanoyl-[acyl-carrier protein]: malonyl-CoA C-acyltransferase(decarboxylating, oxoacyl- and enoyl-reducing and thioester-hydrolysing), EC 1.3.1.10, 2.3.1.85
   H(+) + trans-Dodec-2-enoyl-[acp] + NADPH <-> NADP(+) + a dodecanoyl-[acp]  (intracellular)
   Genes: PSPPH_1703
   KEGG R04725

28. Decanoyl-[acyl-carrier protein]:malonyl-CoA C-acyltransferase(decarboxylating, oxoacyl- and enoyl-reducing and thioester-hydrolysing), EC 1.3.1.10, 2.3.1.85
   H(+) + trans-Dec-2-enoyl-[acp] + NADPH <-> decanoyl-[acyl-carrier protein] + NADP(+)  (intracellular)
   Genes: PSPPH_1703
   KEGG R04962

29. Decanoyl-[acyl-carrier protein]:malonyl-[acyl-carrier-protein] C-acyltransferase (decarboxylating), EC 2.3.1.179, 2.3.1.180, 2.3.1.41, 2.3.1.85, 2.3.1.86
   CO(2) + 3-Oxododecanoyl-[acp] + holo-[acyl-carrier protein] <-> decanoyl-[acyl-carrier protein] + carboxyacetyl-[acyl-carrier protein]  (intracellular)
   Genes: PSPPH_0412 or PSPPH_1643 or PSPPH_0415 or PSPPH_1989
   KEGG R04963

30. Decanoyl-[acyl-carrier protein]:malonyl-CoA C-acyltransferase(decarboxylating, oxoacyl- and enoyl-reducing), EC 1.3.1.9, 2.3.1.86
   H(+) + NADH(2-) + trans-Dec-2-enoyl-[acp] <-> decanoyl-[acyl-carrier protein] + NAD(+)  (intracellular)
   Genes: PSPPH_1703
   KEGG R04961

31. Tetradecanoyl-[acyl-carrier protein]:malonyl-CoA C-acyltransferase(decarboxylating, oxoacyl- and enoyl-reducing), EC 1.3.1.9, 2.3.1.86
   H(+) + NADH(2-) + trans-Tetradec-2-enoyl-[acp] <-> myristoyl-[acyl-carrier protein] + NAD(+)  (intracellular)
   Genes: PSPPH_1703
   KEGG R04966

32. Octanoyl-[acyl-carrier protein]:malonyl-CoA C-acyltransferase(decarboxylating, oxoacyl- and enoyl-reducing), EC 1.3.1.9, 2.3.1.86
   H(+) + NADH(2-) + trans-Oct-2-enoyl-[acp] <-> NAD(+) + octanoyl-[acyl-carrier protein]  (intracellular)
   Genes: PSPPH_1703
   KEGG R04958

33. Hexanoyl-[acyl-carrier protein]:malonyl-CoA C-acyltransferase(decarboxylating, oxoacyl- and enoyl-reducing), EC 1.3.1.9, 2.3.1.86
   H(+) + NADH(2-) + trans-Hex-2-enoyl-[acp] <-> Hexanoyl-[acp] + NAD(+)  (intracellular)
   Genes: PSPPH_1703
   KEGG R04955

34. hexanoyl-[acyl-carrier protein]:malonyl-[acyl-carrier-protein] C-acyltransferase (decarboxylating), EC 2.3.1.179, 2.3.1.180, 2.3.1.41, 2.3.1.85, 2.3.1.86
   CO(2) + 3-Oxooctanoyl-[acp] + holo-[acyl-carrier protein] <-> carboxyacetyl-[acyl-carrier protein] + Hexanoyl-[acp]  (intracellular)
   Genes: PSPPH_0412 or PSPPH_1643 or PSPPH_0415 or PSPPH_1989
   KEGG R04957

35. Hexanoyl-[acyl-carrier protein]:oxoacyl- and enoyl-reducing and thioester-hydrolysing), EC 1.3.1.10, 2.3.1.85
   H(+) + trans-Hex-2-enoyl-[acp] + NADPH <-> Hexanoyl-[acp] + NADP(+)  (intracellular)
   Genes: PSPPH_1703
   KEGG R04956

36. Octanoyl-[acyl-carrier protein]:malonyl-CoA C-acyltransferase(decarboxylating, oxoacyl- and enoyl-reducing and thioester-hydrolysing), EC 1.3.1.10, 2.3.1.85
   H(+) + trans-Oct-2-enoyl-[acp] + NADPH <-> NADP(+) + octanoyl-[acyl-carrier protein]  (intracellular)
   Genes: PSPPH_1703
   KEGG R04959

37. Butyryl-[acyl-carrier protein]:malonyl-CoA C-acyltransferase(decarboxylating, oxoacyl- and enoyl-reducing and thioester-hydrolysing), EC 1.3.1.10
   H(+) + But-2-enoyl-[acyl-carrier protein] + NADPH <-> Butyryl-[acp] + NADP(+)  (intracellular)
   Genes: PSPPH_1703
   KEGG R04430

38. butyryl-[acyl-carrier protein]:malonyl-[acyl-carrier-protein] C-acyltransferase (decarboxylating), EC 2.3.1.179, 2.3.1.180, 2.3.1.41, 2.3.1.85, 2.3.1.86
   CO(2) + 3-Oxohexanoyl-[acp] + holo-[acyl-carrier protein] <-> carboxyacetyl-[acyl-carrier protein] + Butyryl-[acp]  (intracellular)
   Genes: PSPPH_0412 or PSPPH_1643 or PSPPH_0415 or PSPPH_1989
   KEGG R04952

39. Butyryl-[acyl-carrier protein]:malonyl-CoA C-acyltransferase(decarboxylating, oxoacyl- and enoyl-reducing), EC 1.3.1.9, 2.3.1.86
   H(+) + NADH(2-) + But-2-enoyl-[acyl-carrier protein] <-> Butyryl-[acp] + NAD(+)  (intracellular)
   Genes: PSPPH_1703
   KEGG R04429

40. Octanoyl-[acyl-carrier protein]:malonyl-[acyl-carrier-protein] C-acyltransferase (decarboxylating), EC 2.3.1.179, 2.3.1.180, 2.3.1.41, 2.3.1.85, 2.3.1.86
   CO(2) + 3-Oxodecanoyl-[acp] + holo-[acyl-carrier protein] <-> carboxyacetyl-[acyl-carrier protein] + octanoyl-[acyl-carrier protein]  (intracellular)
   Genes: PSPPH_0412 or PSPPH_1643 or PSPPH_0415 or PSPPH_1989
   KEGG R04960

41. Malonyl-CoA:[acyl-carrier-protein] S-malonyltransferase, EC 2.3.1.0, 2.3.1.39, 2.3.1.85, 2.3.1.86
   CoA + carboxyacetyl-[acyl-carrier protein] <-> malonyl-CoA(5-) + holo-[acyl-carrier protein]  (intracellular)
   Genes: PSPPH_1640 or PSPPH_0439
   KEGG R01626

42. Acetyl-CoA:carbon-dioxide ligase (ADP-forming), EC 6.4.1.2
   H(+) + malonyl-CoA(5-) + ADP + phosphate <-> acetyl-CoA(4-) + ATP + bicarbonate  (intracellular)
   Genes: PSPPH_1658 or PSPPH_2455 or PSPPH_2456 or PSPPH_3824 or PSPPH_4443 or PSPPH_4444 or PSPPH_0491
   KEGG R00742

43. Palmitate:CoA ligase (AMP-forming), EC 6.2.1.12, 6.2.1.3
   diphosphate(3-) + AMP + palmitoyl-CoA <-> palmitate + CoA + ATP  (intracellular)
   Genes: PSPPH_1426 or PSPPH_1427
   KEGG R01280